Organism: Salvia bowleyana
Source: MapMan bin assignment (PLAZA 5.0)

Genes assigned to this bin (1):
- SalBow1G2294

MapMan bin: RNA processing > messenger ribonucleoparticle (mRNP) export > TREX/THO mRNP trafficking complex > THO subcomplex > component THOC6
Identifier: 16.10.1.1.5
Parent bin: RNA processing > messenger ribonucleoparticle (mRNP) export > TREX/THO mRNP trafficking complex > THO subcomplex
